# Multi-process regulation > phosphatidylinositol and inositol phosphate system > biosynthesis > phosphatidylinositol kinase activities > phosphatidylinositol 3-kinase (VPS34)

Organism: Dioscorea dumetorum
Source: MapMan bin assignment (PLAZA 5.0)

Genes assigned to this bin (1):
- DDU556G0549

Identifier: 27.5.1.4.1
Parent bin: Multi-process regulation > phosphatidylinositol and inositol phosphate system > biosynthesis > phosphatidylinositol kinase activities
